# A6HB88
Organism: Rattus norvegicus (translated from human by orthology)
Identifier: A6HB88

Regulation collected from pathway and interaction resources:
Signalling regulators without a cited paper, each acts on A6HB88: Trim24 [PhosphoPoint]
Mta3 induces transcription of A6HB88 [IntAct; PMID 26028330]